Plant polysaccharide degradation in Lactobacillus salivarius salivarius UCC118
Subsystem of AGORA2 Lactobacillus salivarius salivarius UCC118, a genome-scale metabolic model of Lactobacillus salivarius salivarius UCC118, version 2.01. It holds 8 reactions and 4 genes.
Reactions are grouped by the subsystem they have in other AGORA2 strains.

reaction | equation | compartment | EC | gene rule | PMID
Beta-2-1 fructan degradation, extracellular | 2 H2O + Kestose (2 fru, 1 glc inulin-type fructo-oligosaccharide) => 2 D-Fructose + D-glucose | extracellular | 3.2.1.65 | - | -
Beta-2-1 fructan degradation, extracellular | 4 H2O + Kestopentaose (4 fru, 1 glc inulin-type fructo-oligosaccharide) => 4 D-Fructose + D-glucose | extracellular | 3.2.1.65 | - | -
Beta-2-1 fructan degradation, extracellular | 3 H2O + Kestotetraose (3 fru, 1 glc inulin-type fructo-oligosaccharide) => 3 D-Fructose + D-glucose | extracellular | 3.2.1.65 | - | -
a-galactosidase (stachyose) | H2O + Stachyose <=> D-Galactose + Raffinose | cytoplasm | 3.2.1.22 | 362948.14.peg.1084 or (362948.14.peg.461 and 362948.14.peg.462) | -
Raffinose galactohydrolase | H2O + Raffinose => D-Galactose + Sucrose | cytoplasm | 3.2.1.22 | 362948.14.peg.1084 or (362948.14.peg.461 and 362948.14.peg.462) | -
sucrose hydrolyzing enzyme | H2O + Sucrose => D-Fructose + D-glucose | cytoplasm | 3.2.1.26 | - | -
raffinose hydrolyzing enzyme | H2O + Raffinose => D-Fructose + Melibiose | cytoplasm | 3.2.1.26 | 362948.14.peg.141 | -
a-galactosidase (melibiose) | H2O + Melibiose => D-Galactose + D-glucose | cytoplasm | 3.2.1.22 | 362948.14.peg.1084 or (362948.14.peg.461 and 362948.14.peg.462) | -

Genes: 362948.14.peg.1084, 362948.14.peg.461, 362948.14.peg.462, 362948.14.peg.141